Alanine, aspartate and glutamate metabolism in Flavobacterium frigidarium
Subsystem of Flavobacterium_frigidarium_A4_bc51_testmultiplegenomes (TheMEMOLab/SalmonMicrobialGenomeAtlas_SMGA), a genome-scale metabolic model of Flavobacterium frigidarium. It holds 17 reactions and 29 genes.
The model file names no subsystems; reactions are grouped by the subsystem or pathway that their identifiers have in BiGG, VMH, KEGG or MetaCyc, so a group may be only a fragment of its pathway.

reaction | equation | compartment | EC | gene rule | PMID
R_rxn00113: Carbon dioxide ammonia ligase ADP forming carbamate phosphorylating | 2 ATP + H2O + CO2 + Ammonium → 3 H+ + 2 ADP + Phosphate + Carbamoyl phosphate | cytosol | 6.3.4.16, 6.3.4.16- | Flavobacterium_frigidarium_A4_bc51__testmultiplegenomes.RAST.CDS.1469 | -
R_rxn00278: L Alanine NAD plus oxidoreductase deaminating | H2O + NAD+ + L-Alanine ⇌ H+ + Pyruvate + Ammonium + NADH | cytosol | 1.4.1.1 | Flavobacterium_frigidarium_A4_bc51__testmultiplegenomes.RAST.CDS.682 | -
R_rxn00191: L Alanine 2 oxoglutarate aminotransferase | 2-Oxoglutarate + L-Alanine ⇌ Pyruvate + L-Glutamate | cytosol | 2.6.1.2 | Flavobacterium_frigidarium_A4_bc51__testmultiplegenomes.RAST.CDS.1529 | -
R_rxn00085: L Glutamate NADP plus oxidoreductase transaminating | NADP+ + 2 L-Glutamate ⇌ H+ + NADPH + 2-Oxoglutarate + L-Glutamine | cytosol | 1.4.1.13 | Flavobacterium_frigidarium_A4_bc51__testmultiplegenomes.RAST.CDS.3214 and (Flavobacterium_frigidarium_A4_bc51__testmultiplegenomes.RAST.CDS.3215 or Flavobacterium_frigidarium_A4_bc51__testmultiplegenomes.RAST.CDS.3089 or Flavobacterium_frigidarium_A4_bc51__testmultiplegenomes.RAST.CDS.1869 or Flavobacterium_frigidarium_A4_bc51__testmultiplegenomes.RAST.CDS.1650) | -
R_rxn00182: L glutamate NAD plus oxidoreductase deaminating | H2O + NAD+ + L-Glutamate ⇌ H+ + Ammonium + NADH + 2-Oxoglutarate | cytosol | 1.4.1.2, 1.4.1.3, 1.4.1.4 | Flavobacterium_frigidarium_A4_bc51__testmultiplegenomes.RAST.CDS.3310 | -
R_rxn00184: L Glutamate NADP plus oxidoreductase deaminating | H2O + NADP+ + L-Glutamate ⇌ H+ + Ammonium + NADPH + 2-Oxoglutarate | cytosol | 1.4.1.3, 1.4.1.4 | (Flavobacterium_frigidarium_A4_bc51__testmultiplegenomes.RAST.CDS.3215 or Flavobacterium_frigidarium_A4_bc51__testmultiplegenomes.RAST.CDS.1869 or Flavobacterium_frigidarium_A4_bc51__testmultiplegenomes.RAST.CDS.1650 or Flavobacterium_frigidarium_A4_bc51__testmultiplegenomes.RAST.CDS.3089) or Flavobacterium_frigidarium_A4_bc51__testmultiplegenomes.RAST.CDS.3214 or (Flavobacterium_frigidarium_A4_bc51__testmultiplegenomes.RAST.CDS.2520 or Flavobacterium_frigidarium_A4_bc51__testmultiplegenomes.RAST.CDS.3310) | -
R_rxn00260: L Aspartate 2 oxoglutarate aminotransferase | 2-Oxoglutarate + L-Aspartate ⇌ L-Glutamate + Oxaloacetate | cytosol | 2.6.1.1 | Flavobacterium_frigidarium_A4_bc51__testmultiplegenomes.RAST.CDS.1908 or (Flavobacterium_frigidarium_A4_bc51__testmultiplegenomes.RAST.CDS.2935 or Flavobacterium_frigidarium_A4_bc51__testmultiplegenomes.RAST.CDS.3132 or Flavobacterium_frigidarium_A4_bc51__testmultiplegenomes.RAST.CDS.1908) | -
R_rxn00187: L Glutamate ammonia ligase ADP forming | ATP + Ammonium + L-Glutamate → H+ + ADP + Phosphate + L-Glutamine | cytosol | 6.3.1.2 | Flavobacterium_frigidarium_A4_bc51__testmultiplegenomes.RAST.CDS.1494 | -
R_rxn00189: L Glutamine amidohydrolase | H2O + L-Glutamine → Ammonium + L-Glutamate | cytosol | 3.5.1.2, 3.5.1.38, 6.3.5.4 | Flavobacterium_frigidarium_A4_bc51__testmultiplegenomes.RAST.CDS.1535 or Flavobacterium_frigidarium_A4_bc51__testmultiplegenomes.RAST.CDS.1605 or Flavobacterium_frigidarium_A4_bc51__testmultiplegenomes.RAST.CDS.1789 | -
R_rxn00504: S 1 pyrroline 5 carboxylate NADP plus oxidoreductase | 2 H2O + NADP+ + 1-Pyrroline-5-carboxylate ⇌ H+ + L-Glutamate + NADPH | cytosol | 1.5.1.12 | Flavobacterium_frigidarium_A4_bc51__testmultiplegenomes.RAST.CDS.2938 | -
R_rxn00555: L glutamine D fructose 6 phosphate isomerase deaminating | L-Glutamine + D-Fructose 6-phosphate ⇌ L-Glutamate + D-Glucosamine 6-phosphate | cytosol | 2.6.1.16 | Flavobacterium_frigidarium_A4_bc51__testmultiplegenomes.RAST.CDS.2233 or Flavobacterium_frigidarium_A4_bc51__testmultiplegenomes.RAST.CDS.2234 | -
R_rxn00416: L aspartate L glutamine amido ligase AMP forming | ATP + H2O + L-Glutamine + L-Aspartate → 2 H+ + Diphosphate + AMP + L-Glutamate + L-Asparagine | cytosol | 6.3.5.4 | Flavobacterium_frigidarium_A4_bc51__testmultiplegenomes.RAST.CDS.3193 or Flavobacterium_frigidarium_A4_bc51__testmultiplegenomes.RAST.CDS.3195 | -
R_rxn00342: L Asparagine amidohydrolase | H2O + L-Asparagine → Ammonium + L-Aspartate | cytosol | 3.5.1.1, 3.5.1.38 | Flavobacterium_frigidarium_A4_bc51__testmultiplegenomes.RAST.CDS.2180 | -
R_rxn00348: aspartate racemase | L-Aspartate ⇌ D-Aspartate | cytosol | 5.1.1.13 | Flavobacterium_frigidarium_A4_bc51__testmultiplegenomes.RAST.CDS.612 | -
R_rxn01434: L Citrulline L aspartate ligase AMP forming | ATP + L-Aspartate + L-Citrulline → 2 H+ + Diphosphate + AMP + N(omega)-(L-Arginino)succinate | cytosol | 6.3.4.5 | Flavobacterium_frigidarium_A4_bc51__testmultiplegenomes.RAST.CDS.534 | -
R_rxn00802: 2 Nomega L argininosuccinate arginine lyase fumarate forming | N(omega)-(L-Arginino)succinate ⇌ L-Arginine + Fumarate | cytosol | 4.3.2.1 | Flavobacterium_frigidarium_A4_bc51__testmultiplegenomes.RAST.CDS.525 or Flavobacterium_frigidarium_A4_bc51__testmultiplegenomes.RAST.CDS.526 | -
R_rxn00508: Succinate semialdehyde NAD plus oxidoreductase | H2O + NAD+ + Succinic semialdehyde → 2 H+ + NADH + Succinate | cytosol | 1.2.1.16, 1.2.1.24 | Flavobacterium_frigidarium_A4_bc51__testmultiplegenomes.RAST.CDS.454 or Flavobacterium_frigidarium_A4_bc51__testmultiplegenomes.RAST.CDS.687 | -

Genes: Flavobacterium_frigidarium_A4_bc51__testmultiplegenomes.RAST.CDS.3214, Flavobacterium_frigidarium_A4_bc51__testmultiplegenomes.RAST.CDS.3215, Flavobacterium_frigidarium_A4_bc51__testmultiplegenomes.RAST.CDS.3089, Flavobacterium_frigidarium_A4_bc51__testmultiplegenomes.RAST.CDS.1869, Flavobacterium_frigidarium_A4_bc51__testmultiplegenomes.RAST.CDS.1650, Flavobacterium_frigidarium_A4_bc51__testmultiplegenomes.RAST.CDS.1469, Flavobacterium_frigidarium_A4_bc51__testmultiplegenomes.RAST.CDS.3310, Flavobacterium_frigidarium_A4_bc51__testmultiplegenomes.RAST.CDS.2520, Flavobacterium_frigidarium_A4_bc51__testmultiplegenomes.RAST.CDS.1494, Flavobacterium_frigidarium_A4_bc51__testmultiplegenomes.RAST.CDS.1535, Flavobacterium_frigidarium_A4_bc51__testmultiplegenomes.RAST.CDS.1605, Flavobacterium_frigidarium_A4_bc51__testmultiplegenomes.RAST.CDS.1789, Flavobacterium_frigidarium_A4_bc51__testmultiplegenomes.RAST.CDS.1529, Flavobacterium_frigidarium_A4_bc51__testmultiplegenomes.RAST.CDS.1908, Flavobacterium_frigidarium_A4_bc51__testmultiplegenomes.RAST.CDS.2935, Flavobacterium_frigidarium_A4_bc51__testmultiplegenomes.RAST.CDS.3132, Flavobacterium_frigidarium_A4_bc51__testmultiplegenomes.RAST.CDS.682, Flavobacterium_frigidarium_A4_bc51__testmultiplegenomes.RAST.CDS.2180, Flavobacterium_frigidarium_A4_bc51__testmultiplegenomes.RAST.CDS.612, Flavobacterium_frigidarium_A4_bc51__testmultiplegenomes.RAST.CDS.3193, Flavobacterium_frigidarium_A4_bc51__testmultiplegenomes.RAST.CDS.3195, Flavobacterium_frigidarium_A4_bc51__testmultiplegenomes.RAST.CDS.2938, Flavobacterium_frigidarium_A4_bc51__testmultiplegenomes.RAST.CDS.454, Flavobacterium_frigidarium_A4_bc51__testmultiplegenomes.RAST.CDS.687, Flavobacterium_frigidarium_A4_bc51__testmultiplegenomes.RAST.CDS.2233, Flavobacterium_frigidarium_A4_bc51__testmultiplegenomes.RAST.CDS.2234, Flavobacterium_frigidarium_A4_bc51__testmultiplegenomes.RAST.CDS.525, Flavobacterium_frigidarium_A4_bc51__testmultiplegenomes.RAST.CDS.526, Flavobacterium_frigidarium_A4_bc51__testmultiplegenomes.RAST.CDS.534